A KEGG organism pathway
Organism: Acyrthosiphon pisum (pea aphid) (Eukaryotes > Animals > Insects > other Insecta)
Genes are placed on KEGG's reference pathway by orthology. The organism may not use every step.

Genes
  115033447: large subunit ribosomal RNA [K01982]
  115035020: large subunit ribosomal RNA [K01982]
  115035027: large subunit ribosomal RNA [K01982]
  115035035: large subunit ribosomal RNA [K01982]
  115033436: 5S ribosomal RNA [K01981]
  115033442: 5S ribosomal RNA [K01981]
  115033446: 5S ribosomal RNA [K01981]
  115033448: 5S ribosomal RNA [K01981]
  115033450: 5S ribosomal RNA [K01981]
  115033451: 5S ribosomal RNA [K01981]
  115033452: 5S ribosomal RNA [K01981]
  115033453: 5S ribosomal RNA [K01981]
  115033454: 5S ribosomal RNA [K01981]
  115033455: 5S ribosomal RNA [K01981]
  115033456: 5S ribosomal RNA [K01981]
  115033458: 5S ribosomal RNA [K01981]
  115033459: 5S ribosomal RNA [K01981]
  115033460: 5S ribosomal RNA [K01981]
  115033461: 5S ribosomal RNA [K01981]
  115033462: 5S ribosomal RNA [K01981]
  115033465: 5S ribosomal RNA [K01981]
  115033475: 5S ribosomal RNA [K01981]
  115033486: 5S ribosomal RNA [K01981]
  115033938: 5S ribosomal RNA [K01981]
  115033944: 5S ribosomal RNA [K01981]
  115033955: 5S ribosomal RNA [K01981]
  115033959: 5S ribosomal RNA [K01981]
  115033960: 5S ribosomal RNA [K01981]
  115033961: 5S ribosomal RNA [K01981]
  115033962: 5S ribosomal RNA [K01981]
  115033965: 5S ribosomal RNA [K01981]
  115033974: 5S ribosomal RNA [K01981]
  115033985: 5S ribosomal RNA [K01981]
  115033996: 5S ribosomal RNA [K01981]
  115034342: 5S ribosomal RNA [K01981]
  115034343: 5S ribosomal RNA [K01981]
  115034344: 5S ribosomal RNA [K01981]
  115034345: 5S ribosomal RNA [K01981]
  115034346: 5S ribosomal RNA [K01981]
  115034353: 5S ribosomal RNA [K01981]
  115034364: 5S ribosomal RNA [K01981]
  115034374: 5S ribosomal RNA [K01981]
  115034375: 5S ribosomal RNA [K01981]
  115034516: 5S ribosomal RNA [K01981]
  115034517: 5S ribosomal RNA [K01981]
  115034518: 5S ribosomal RNA [K01981]
  115034526: 5S ribosomal RNA [K01981]
  115034535: 5S ribosomal RNA [K01981]
  115034536: 5S ribosomal RNA [K01981]
  115034537: 5S ribosomal RNA [K01981]
  115034610: 5S ribosomal RNA [K01981]
  115034779: 5S ribosomal RNA [K01981]
  115035049: 5S ribosomal RNA [K01981]
  115035066: 5S ribosomal RNA [K01981]
  115033463: 5.8S ribosomal RNA [K01986]
  115033464: 5.8S ribosomal RNA [K01986]
  115033466: 5.8S ribosomal RNA [K01986]
  115033467: 5.8S ribosomal RNA [K01986]
  115033966: 5.8S ribosomal RNA [K01986]
  115034553: 5.8S ribosomal RNA [K01986]
  115034556: 5.8S ribosomal RNA [K01986]
  115034557: 5.8S ribosomal RNA [K01986]
  115034568: 5.8S ribosomal RNA [K01986]
  115034577: 5.8S ribosomal RNA [K01986]
  115034579: 5.8S ribosomal RNA [K01986]
  115034584: 5.8S ribosomal RNA [K01986]
  115034592: 5.8S ribosomal RNA [K01986]
  115034597: 5.8S ribosomal RNA [K01986]
  115034603: 5.8S ribosomal RNA [K01986]
  115034609: 5.8S ribosomal RNA [K01986]
  115034619: 5.8S ribosomal RNA [K01986]
  115034632: 5.8S ribosomal RNA [K01986]
  115034634: 5.8S ribosomal RNA [K01986]
  115034636: 5.8S ribosomal RNA [K01986]
  115034638: 5.8S ribosomal RNA [K01986]
  115034646: 5.8S ribosomal RNA [K01986]
  115034647: 5.8S ribosomal RNA [K01986]
  115034652: 5.8S ribosomal RNA [K01986]
  115034653: 5.8S ribosomal RNA [K01986]
  115034792: 5.8S ribosomal RNA [K01986]
  115034853: 5.8S ribosomal RNA [K01986]
  115034869: 5.8S ribosomal RNA [K01986]
  115034997: 5.8S ribosomal RNA [K01986]
  115034999: 5.8S ribosomal RNA [K01986]
  115035016: 5.8S ribosomal RNA [K01986]
  115035019: 5.8S ribosomal RNA [K01986]
  115035022: 5.8S ribosomal RNA [K01986]
  115035023: 5.8S ribosomal RNA [K01986]
  115035026: 5.8S ribosomal RNA [K01986]
  115035034: 5.8S ribosomal RNA [K01986]
  115035036: 5.8S ribosomal RNA [K01986]
  115035037: 5.8S ribosomal RNA [K01986]
  115035038: 5.8S ribosomal RNA [K01986]
  115035044: 5.8S ribosomal RNA [K01986]
  115035045: 5.8S ribosomal RNA [K01986]
  115035047: 5.8S ribosomal RNA [K01986]
  115035064: 5.8S ribosomal RNA [K01986]
  115035074: 5.8S ribosomal RNA [K01986]
  115035075: 5.8S ribosomal RNA [K01986]
  115035089: 5.8S ribosomal RNA [K01986]
  115035100: 5.8S ribosomal RNA [K01986]
  115035111: 5.8S ribosomal RNA [K01986]
  115035113: 5.8S ribosomal RNA [K01986]
  KEG88_r01 (64988025): s-rRNA [K26191]
  KEG88_r02 (64988023): l-rRNA [K26192]
  sta (100163169): 40S ribosomal protein SA [K02998]
  RpS2 (100167532): 40S ribosomal protein S2-like [K02981]
  RpS3 (100164974): ribosomal protein S3 [K02985]
  RpS3A (100169515): ribosomal protein S3A [K02984]
  RpS4 (100158660): 40S ribosomal protein S4 [K02987]
  100160215: 40S ribosomal protein S5 [K02989]
  RpS6 (100162124): ribosomal protein S6 [K02991]
  100168009: 40S ribosomal protein S7-like [K02993]
  100169422: 40S ribosomal protein S7-like [K02993]
  100169556: 40S ribosomal protein S7-like [K02993]
  100158866: 40S ribosomal protein S8-like [K02995]
  100160266: 40S ribosomal protein S8 [K02995]
  RpS9 (100159410): 40S ribosomal protein S9 [K02997]
  RpS10b (100161322): ribosomal protein S10b [K02947]
  RpS11 (100169319): 40S ribosomal protein S11 [K02949]
  RpS12 (100144870): ribosomal protein S12 [K02951]
  RpS13 (100167924): ribosomal protein S13e-like [K02953]
  Rps14 (100158967): 40S ribosomal protein S14 [K02955]
  100145829: ribosomal protein S15-like [K02958]
  100168075: ribosomal protein S15-like [K02958]
  100159571: ribosomal protein S15A-like [K02957]
  RpS16 (100169216): 40S ribosomal protein S16-like [K02960]
  RpS17 (100145831): ribosomal protein S17 [K02962]
  RpS18 (100145839): ribosomal protein S18 [K02964]
  RpS19a (100160340): ribosomal protein S19e-like [K02966]
  RpS20 (100168431): ribosomal protein S20-like [K02969]
  100162473: 40S ribosomal protein S21 [K02971]
  100164766: 40S ribosomal protein S21 [K02971]
  RpS23 (100159449): 40S ribosomal protein S23-like [K02973]
  RpS24 (100168780): 40S ribosomal protein S24 [K02974]
  Rps25-1 (100144891): ribosomal protein S25 homolog 1 [K02975]
  Rps25-2 (100144892): ribosomal protein S25 homolog 2 [K02975]
  RpS26 (100145849): ribosomal protein S26 [K02976]
  Rps27-2 (100162990): ribosomal protein S27-2 [K02978]
  RpS27 (100166359): ribosomal protein S27-1 [K02978]
  Rps27a (100145844): ribosomal protein S27A [K02977]
  100164159: ribosomal protein S27A-like [K02977]
  103310742: ubiquitin [K02977]
  100144902: ribosomal protein S28e-like [K02979]
  100144903: ribosomal protein S28e-like [K02979]
  100167709: 40S ribosomal protein S28 [K02979]
  RpS29 (100158980): 40S ribosomal protein S29 [K02980]
  100161407: ribosomal protein S30-like [K02983]
  100165847: ubiquitin/ribosomal protein S30e fusion protein-like [K02983]
  Rack1 (100163081): guanine nucleotide-binding protein subunit beta-like protein [K14753]
  mRpS2 (100169527): 28S ribosomal protein S2, mitochondrial isoform X2 [K02967]
  mRpS5 (100169006): 28S ribosomal protein S5, mitochondrial [K02988]
  mRpS6 (100158904): probable 28S ribosomal protein S6, mitochondrial [K02990]
  mRpS7 (100159645): mitochondrial ribosomal protein S7-like [K02992]
  mRpS9 (100165190): uncharacterized protein LOC100165190 [K02996]
  mRpS10 (100166988): 28S ribosomal protein S10, mitochondrial [K02946]
  mRpS11 (103310607): LOW QUALITY PROTEIN: uncharacterized protein LOC103310607 [K02948]
  tko (100166337): mitochondrial ribosomal protein S12-like [K02950]
  mRpS14 (100168896): 28S ribosomal protein S14, mitochondrial [K02954]
  bonsai (100166512): 28S ribosomal protein S15, mitochondrial [K02956]
  mRpS16 (100161676): 28S ribosomal protein S16-like [K02959]
  100168248: 28S ribosomal protein S17, mitochondrial-like [K02961]
  107882144: 28S ribosomal protein S17, mitochondrial [K02961]
  mRpS18A (100161638): 28S ribosomal protein S18a, mitochondrial [K02963]
  mRpS18C (100571234): 28S ribosomal protein S18c, mitochondrial isoform X2 [K02963]
  mRpS21 (100167102): 28S ribosomal protein S21, mitochondrial [K02970]
  mRpS18B (100162628): 28S ribosomal protein S18b, mitochondrial [K16174]
  mRpS22 (100160217): 28S ribosomal protein S22, mitochondrial [K17401]
  mRpS23 (100169401): uncharacterized protein LOC100169401 [K17402]
  mRpS24 (100164935): 28S ribosomal protein S24, mitochondrial [K17403]
  mRpS25 (100167358): probable 28S ribosomal protein S25, mitochondrial [K17404]
  mRpS26 (100169336): probable 28S ribosomal protein S26, mitochondrial [K17405]
  100167330: 28S ribosomal protein S27, mitochondrial [K17406]
  mRpS28 (100167100): 28S ribosomal protein S28, mitochondrial [K17407]
  mRpS29 (100159843): 28S ribosomal protein S29, mitochondrial [K17408]
  mRpS30 (100166196): 28S ribosomal protein S30, mitochondrial [K17409]
  mRpS31 (100160446): 28S ribosomal protein S31, mitochondrial [K17410]
  100160494: 28S ribosomal protein S33, mitochondrial [K17411]
  100568484: 28S ribosomal protein S33, mitochondrial-like [K17411]
  mRpS34 (100167219): 28S ribosomal protein S34, mitochondrial [K17412]
  mRpS35 (100165929): 28S ribosomal protein S35, mitochondrial [K17413]
  RpL3 (100168765): 60S ribosomal protein L3 [K02925]
  100161103: LOW QUALITY PROTEIN: 60S ribosomal protein L4-like [K02930]
  100167366: 60S ribosomal protein L4 [K02930]
  RpL5 (100162441): 60S ribosomal protein L5 [K02932]
  RpL6 (100164050): 60S ribosomal protein L6 [K02934]
  RpL7 (100169597): ribosomal protein L7 [K02937]
  RpL7A (100166754): ribosomal protein L7Ae-like [K02936]
  RpL8 (100167446): 60S ribosomal protein L8-like [K02938]
  RpL9 (100162964): 60S ribosomal protein L9-like [K02940]
  RpL10 (100166592): ribosomal protein L10 [K02866]
  RpL10Ab (100163341): ribosomal protein L10Ae-like [K02865]
  100163690: ribosomal protein L11-like [K02868]
  100167508: ribosomal protein L11e-like [K02868]
  RpL12 (100144916): ribosomal protein L12 [K02870]
  RpL13 (100165315): ribosomal protein L13-like [K02873]
  RpL13A (100162480): 60S ribosomal protein L13a [K02872]
  RpL14 (100144868): ribosomal protein L14 [K02875]
  RpL15 (100165965): ribosomal protein L15 [K02877]
  RpL17 (100167382): 60S ribosomal protein L17 [K02880]
  RpL18 (100165946): 60S ribosomal protein L18-like [K02883]
  RpL18A (100145820): ribosomal protein L18A [K02882]
  RpL19 (100165109): ribosomal protein L19e-like [K02885]
  RpL21 (100165759): 60S ribosomal protein L21-like [K02889]
  Rpl22 (100160224): ribosomal protein L22 [K02891]
  RpL23 (100159045): ribosomal protein L23-like [K02894]
  RpL23A (100166785): neurofilament heavy polypeptide [K02893]
  RpL24 (100145848): ribosomal protein L24 [K02896]
  100160790: probable ribosome biogenesis protein RLP24-like [K02896]
  100161092: probable ribosome biogenesis protein RLP24 [K02896]
  Rpl26 (100169273): ribosomal protein L26 [K02898]
  100572810: 60S ribosomal protein L26 [K02898]
  RpL27 (100145843): ribosomal protein L27 [K02901]
  RpL27A (100166296): 60S ribosomal protein L27a [K02900]
  RpL28 (100165389): ribosomal protein L28 [K02903]
  RpL29 (100169631): 60S ribosomal protein L29 [K02905]
  RpL30 (100144893): ribosomal protein L30-like protein [K02908]
  RpL31 (100144887): ribosomal protein L31 [K02910]
  RpL32 (100145832): ribosomal protein L32 [K02912]
  RpL34a (100144889): ribosomal protein L34 [K02915]
  RpL35 (100165466): ribosomal protein L35e-like [K02918]
  RpL35A (100168081): ribosomal protein L35Ae-like [K02917]
  RpL36 (100167156): ribosomal protein L36-like [K02920]
  RpL37a (100159544): ribosomal protein L37 [K02922]
  RpL37A (100144901): ribosomal protein L37A [K02921]
  100163801: 60S ribosomal protein L38 [K02923]
  100165966: 60S ribosomal protein L38 [K02923]
  RpL39 (100190998): ribosomal protein L39 [K02924]
  RpL40 (100145834): ribosomal protein L40 [K02927]
  RpL41 (100191001): ribosomal protein L41 [K02928]
  RpL36A (100159536): ribosomal protein L44e-like [K02929]
  RpLP0 (100145837): ribosomal protein LP0 [K02941]
  100161763: ribosomal protein LP1-like [K02942]
  100166333: 60S acidic ribosomal protein P1 [K02942]
  100166436: 60S acidic ribosomal protein P1 [K02942]
  100144894: ribosomal protein P2-like [K02943]
  100167557: ribosomal protein P2-like [K02943]
  mRpL1 (100160181): mitochondrial ribosomal protein L1 [K02863]
  mRpL2 (100168400): 39S ribosomal protein L2, mitochondrial [K02886]
  mRpL3 (103308803): 39S ribosomal protein L3, mitochondrial [K02906]
  mRpL4 (100168162): 39S ribosomal protein L4, mitochondrial [K02926]
  mRpL9 (100159528): 39S ribosomal protein L9, mitochondrial [K02939]
  mRpL10 (100568480): 39S ribosomal protein L10, mitochondrial [K02864]
  mRpL11 (103309265): 39S ribosomal protein L11, mitochondrial [K02867]
  mRpL12 (100167731): 39S ribosomal protein L12, mitochondrial [K02935]
  mRpL13 (100166312): 39S ribosomal protein L13-like [K02871]
  mRpL14 (100162301): 39S ribosomal protein L14, mitochondrial-like [K02874]
  mRpL15 (100162219): 39S ribosomal protein L15, mitochondrial-like [K02876]
  mRpL16 (100163953): 39S ribosomal protein L16, mitochondrial [K02878]
  mRpL17 (100163011): 39S ribosomal protein L17, mitochondrial [K02879]
  Mrpl18 (100165949): 39S ribosomal protein L18, mitochondrial [K02881]
  100569888: 39S ribosomal protein L18, mitochondrial [K02881]
  mRpL19 (100162946): 39S ribosomal protein L19, mitochondrial [K02884]
  mRpL20 (100166468): 39S ribosomal protein L20, mitochondrial [K02887]
  Mrpl21 (100161373): 39S ribosomal protein L21, mitochondrial [K02888]
  100574582: 39S ribosomal protein L21, mitochondrial-like [K02888]
  mRpL22 (100160769): 39S ribosomal protein L22, mitochondrial [K02890]
  mRpL23 (103309610): 39S ribosomal protein L23, mitochondrial [K02892]
  mRpL24 (100575426): probable 39S ribosomal protein L24, mitochondrial-like [K02895]
  mRpL27 (100169289): 39S ribosomal protein L27, mitochondrial [K02899]
  100160803: 39S ribosomal protein L28, mitochondrial-like [K02902]
  100573282: 39S ribosomal protein L28, mitochondrial [K02902]
  mRpL30 (100169174): uncharacterized protein LOC100169174 [K02907]
  mRpL32 (100168191): 39S ribosomal protein L32, mitochondrial [K02911]
  mRpL33 (103309566): 39S ribosomal protein L33, mitochondrial [K02913]
  100164826: 39S ribosomal protein L35, mitochondrial-like [K02916]
  100168138: uncharacterized protein LOC100168138 [K02916]
  mRpL36 (100188957): mitochondrial ribosomal protein L36 [K02919]
  mRpL37 (100575344): LOW QUALITY PROTEIN: 39S ribosomal protein L37, mitochondrial [K17418]
  mRpL38 (100167973): 39S ribosomal protein L38, mitochondrial [K17419]
  mRpL39 (100161497): 39S ribosomal protein L39, mitochondrial [K17420]
  mRpL40 (100164564): uncharacterized protein LOC100164564 [K17421]
  mRpL41 (100168887): 39S ribosomal protein L41, mitochondrial [K17422]
  mRpL42 (100168416): 39S ribosomal protein L42, mitochondrial [K17423]
  mRpL43 (100163722): 39S ribosomal protein L43, mitochondrial [K17424]
  mRpL44 (100159942): 39S ribosomal protein L44, mitochondrial [K17425; EC 3.1.26.-]
  mRpL45 (100167246): 39S ribosomal protein L45, mitochondrial [K17426]
  mRpL46 (100162267): 39S ribosomal protein L46, mitochondrial [K17427]
  mRpL47 (100166903): 39S ribosomal protein L47, mitochondrial-like [K17428]
  mRpL48 (100161148): mitochondrial ribosomal protein L48 [K17429]
  mRpL49 (100165926): Probable 39S ribosomal protein L49, mitochondrial [K17430]
  mRpL50 (100166172): uncharacterized protein LOC100166172 [K17431]
  mRpL51 (100168632): 39S ribosomal protein L51, mitochondrial [K17432]
  mRpL52 (100167676): 39S ribosomal protein L52, mitochondrial-like [K17433]
  100569414: 39S ribosomal protein L52, mitochondrial-like [K17433]
  mRpL53 (100164231): 39S ribosomal protein L53, mitochondrial [K17434]
  mRpL54 (100159990): uncharacterized protein LOC100159990 [K17435]
  mRpL55 (100159825): 39S ribosomal protein L55, mitochondrial [K17436]

Name of this pathway: Ribosome - Acyrthosiphon pisum (pea aphid)
KEGG pathway api03010
Class: Genetic Information Processing > Translation
